Organism: Aegilops tauschii
Source: MapMan bin assignment (PLAZA 5.0)

Genes assigned to this bin (3):
- AET4Gv20721700
- AET2Gv20350300
- AET6Gv20917300

MapMan bin: Protein biosynthesis > ribosome biogenesis > small ribosomal subunit (SSU) > SSU proteome > component RPSa
Identifier: 17.1.3.1.1
Parent bin: Protein biosynthesis > ribosome biogenesis > small ribosomal subunit (SSU) > SSU proteome
